L-leucine biosynthesis in Anaerobacillus alkalidiazotrophicus

Class: Amino-acid biosynthesis. Proteins placed by automatic annotation (unreviewed entries).

Sub-pathway: L-leucine from 3-methyl-2-oxobutanoate
Step 1 of 4: 2-isopropylmalate synthase (EC 2.3.3.13). Genes: leuA (BKP45_12235, A0A1S2M335), leuA (BKP45_13730, A0A1S2M6C7)
  3-methyl-2-oxobutanoate + acetyl-CoA + H2O = (2S)-2-isopropylmalate + CoA + H(+) [RHEA:21524]
Step 2 of 4: 3-isopropylmalate dehydratase (EC 4.2.1.33). Genes: leuC (BKP45_12245, A0A1S2M0U3), leuD (BKP45_12250, A0A1S2M500)
  (2R,3S)-3-isopropylmalate = (2S)-2-isopropylmalate [RHEA:32287]
Step 3 of 4: 3-isopropylmalate dehydrogenase (EC 1.1.1.85). Genes: leuB (BKP45_12240, A0A1S2M7K9)
  (2R,3S)-3-isopropylmalate + NAD(+) = 4-methyl-2-oxopentanoate + CO2 + NADH [RHEA:32271]
